Organism: Campylobacter novaezeelandiae. Proteins placed by automatic annotation (unreviewed entries).

Sub-pathway: UDP from UMP (UMPK route)
Step 1 of 1: UMP kinase (EC 2.7.4.22). Genes: pyrH (DU473_05275, A0A4Q9JTV5)
  UMP + ATP = UDP + ADP [RHEA:24400]

Sub-pathway: CTP from UDP
Step 2 of 2: CTP synthase (glutamine hydrolyzing) (EC 6.3.4.2). Genes: pyrG (DU473_02150, A0A4Q9JXC2)
  UTP + L-glutamine + ATP + H2O = CTP + L-glutamate + ADP + phosphate + 2 H(+) [RHEA:26426]
  UTP + NH4(+) + ATP = CTP + ADP + phosphate + 2 H(+) [RHEA:16597]
  L-glutamine + H2O = L-glutamate + NH4(+) [RHEA:15889]

Pathway: CTP biosynthesis via de novo pathway (pyrimidine metabolism) in Campylobacter novaezeelandiae.
